tetrahydrofolate salvage from 5,10-methenyltetrahydrofolate

Organism: Arabidopsis thaliana Ler
Source: LerCyc enzyme list, placed on PMN pathways by enzyme name (computationally predicted pathway/genome database)

Steps:
1. a 5,10-methenyltetrahydrofolate + H2O <=> an N10-formyltetrahydrofolate + H+ (EC 3.5.4.9; METHENYLTHFCYCLOHYDRO-RXN)
   enzyme: methenyltetrahydrofolate cyclohydrolase, encoded by GENE-AXX17_AT4G00780, GENE-AXX17_AT2G35520, GENE-AXX17_AT4G00760, GENE-AXX17_AT2G35530, GENE-AXX17_AT3G12320
2. an N10-formyltetrahydrofolate + N1-(5-phospho-β-D-ribosyl)glycinamide => a tetrahydrofolate + N2-formyl-N1-(5-phospho-β-D-ribosyl)glycinamide + H+ (EC 2.1.2.2; GART-RXN)
   enzyme: phosphoribosylglycinamide formyltransferase, encoded by GENE-AXX17_AT1G31840

Genes (6): GENE-AXX17_AT4G00780, GENE-AXX17_AT2G35520, GENE-AXX17_AT4G00760, GENE-AXX17_AT2G35530, GENE-AXX17_AT3G12320, GENE-AXX17_AT1G31840

Identifier: PWY-6613
Synonyms: folic acid salvage; folate salvage; THF salvage
Pathway class: Folate Biosynthesis
Linked pathways: 5,6,7,8-tetrahydrofolate -> folate polyglutamylation
Evidence in the reference record: experimental

Summary (from the reference record of this pathway):
General Background

Tetrahydrofolate (vitamin B9) and its derivatives, commonly termed folates, are essential cofactors that facilitate the transfer of one-carbon units from donor molecules into important biosynthetic pathways leading to methionine, purine, and pyrimidine biosynthesis. Folates also mediate the interconversion of serine and glycine, play a role in histidine catabolism [PMID 11001804], and in plants are also involved in photorespiration, amino acid metabolism and chloroplastic protein biosynthesis [PMID 11960743] [PMID 12644692].

Folates are abundant in green leaves, and folic acid was initially isolated from a large amount (four tons) of spinach leaves. The name folate is derived from the Latin folium (leaf) [PMID 3067148].

Folates are modified by the addition of glutamate moieties conjugated one to another via a series of γ-glutamyl links to form an oligo-γ-glutamyl tail. The polyglutamylated forms are usually preferred by the enzymes that use folates since the turnover rate of those compounds is markedly increased [PMID 9190084]. In addition, in eukaryotic cells the glutamylated forms of folate facilitate the retention of the vitamin within the cell and its subcellular compartments [PMID 1916088].

tetrahydropteroyl mono-L-glutamate (H4PteGlu1) is merely the parent structure of this large family of coenzymes. Members of the family differ in the oxidation state of the pteridine ring, the character of the one-carbon substituent at the N5 and N10 positions (see folate transformations I), and the number of conjugated glutamate residues (see folate polyglutamylation).

About This Pathway

While plants and many microorganisms can synthesize folate coenzymes by the de novo synthesis pathway (see superpathway of tetrahydrofolate biosynthesis), many of them are also capable of salvaging folate from different varieties, such as the 5,10-methenyl form, or the 5- or 10-formyl forms. This pathway describes the conversion of pre-existing 5,10-methylene-tetrahydrofolate and N10-formyl-tetrahydrofolate to tetrahydrofolate.

As vertebrates are not able to synthesize folate in vivo, they are absolutely dependent on nutritional sources, making folate a vitamin. Food folates exist mainly as the polyglutamylated forms N5-methyl-tetrahydrofolate and N10-formyl-tetrahydrofolate (formyl-H4PteGlun) [PMID 405403]. The polyglutamyl folates are first hydrolyzed to monoglutamate forms by γ-glutamyl hydrolase, and subsequently metabolized into N5-methyl-tetrahydropteroyl mono-L-glutamate. More about that process is found at the pathway glutamate removal from folates.

Insufficient supply of the vitamin in vertebrates leads to anemia in adults, and has been shown to cause neural tube malformation in human embryos [PMID 11744531]. In addition, folate defficiency has been linked to a number of other birth defects, several types of cancer, dementia, affective disorders, Down's syndrom, and serious conditions affecting pregnancy outcome (for a review, see [PMID 11001804]).
